Siroheme biosynthesis in Burkholderia latens

Class: Porphyrin-containing compound metabolism. Proteins placed by automatic annotation (unreviewed entries).

Other members. Genes: cobA (F7R21_21465, A0A6H9SLH5), cobA (F7R21_31570, A0A6H9SR63), cobA (F7R21_27415, A0A6H9SSJ4)
